Ubiquinone and other terpenoid-quinone biosynthesis in Kingella bonacorsii
Subsystem of 2796361.3 (emmamglass/ProbioticsAndWomensHealth), a genome-scale metabolic model of Kingella bonacorsii. It holds 21 reactions and 25 genes.
The model file names no subsystems; reactions are grouped by the subsystem or pathway that their identifiers have in BiGG, VMH, KEGG or MetaCyc, so a group may be only a fragment of its pathway.
Gene identifiers with a prefix, such as koa:H3L93_12345, appear to be sequence matches in KEGG and can belong to other species.

reaction | equation | compartment | EC | gene rule | PMID
4-hydroxy-3-polyprenylbenzoate carboxy-lyase | 2-Polyprenylphenol + CO2 <=> 4-Hydroxy-3-polyprenylbenzoate + H+ | cytosol | 4.1.1.- | koa:H3L93_12345 or koa:H3L93_05675 or koa:H3L93_10040 | -
Polyisopentenylpyrolinate:4-hydroxybenzoate nonaprenyltransferase | Polyprenyl diphosphate + 4-Hydroxybenzoate <=> PPi + H+ + 4-Hydroxy-3-polyprenylbenzoate | cytosol | 2.5.1.-, 2.5.1.39 | koa:H3L93_07820 | -
rxn04673 | 1-4-Dihydroxy-2-naphthoate + Phytyl diphosphate => Demethylphylloquinone + CO2 + PPi + 2 H+ | cytosol | 2.5.1.- | koa:H3L93_00685 | -
rxn04674 | S-Adenosyl-L-methionine + Demethylphylloquinone => Vitamin K1 + S-Adenosyl-homocysteine + H+ | cytosol | 2.1.1.163 | koa:H3L93_01750 or psac:PSM36_0785 or barc:AOA65_2120 or amt:Amet_1440 or koa:H3L93_10485 or plw:D5F53_33050 | -
R08774 | 2-Polyprenyl-6-methoxy-1,4-benzoquinone + S-Adenosyl-L-methionine <=> 2-Polyprenyl-3-methyl-6-methoxy-1,4-benzoquinone + S-Adenosyl-homocysteine + H+ | cytosol | 2.1.1.201 | koa:H3L93_01750 or psac:PSM36_0785 or barc:AOA65_2120 or amt:Amet_1440 or koa:H3L93_10485 or plw:D5F53_33050 | -
S-Adenosyl-L-Methione:Demethylmenaquinone Methyltransferase | S-Adenosyl-L-methionine + 2dmmq7 <=> mql7 + S-Adenosyl-homocysteine + H+ | cytosol | 2.1.1.163 | koa:H3L93_01750 or psac:PSM36_0785 or barc:AOA65_2120 or amt:Amet_1440 or koa:H3L93_10485 or plw:D5F53_33050 | -
S-adenosyl-L-methione:demethylmenaquinol methyltransferase | Demethylmenaquinol + S-Adenosyl-L-methionine <=> Menaquinol + S-Adenosyl-homocysteine + H+ | cytosol | 2.1.1.163 | koa:H3L93_01750 or psac:PSM36_0785 or barc:AOA65_2120 or amt:Amet_1440 or koa:H3L93_10485 or plw:D5F53_33050 | -
R05614 | 2-Octaprenyl-3-methyl-5-hydroxy-6-methoxy-1,4-benzoquinone + S-Adenosyl-L-methionine <=> Ubiquinone-8 + S-Adenosyl-homocysteine + 3 H+ | cytosol | 2.1.1.64 | koa:H3L93_10630 | -
S-Adenosyl-L-Methionine:3-(All-Trans-Octaprenyl)Benzene-1,2-Diol 2-O-Methyltransferase | S-Adenosyl-L-methionine + 2-Octaprenyl-6-hydroxyphenol <=> 2-Octaprenyl-6-methoxyphenol + S-Adenosyl-homocysteine + H+ | cytosol | 2.1.1.222 | koa:H3L93_10630 | -
S-Adenosyl-L-Methionine:3-Polyprenylcatechol 1-O-Methyltransferase; | S-Adenosyl-L-methionine + 3-Polyprenylcatechol <=> 2-Polyprenyl-6-methoxyphenol + S-Adenosyl-homocysteine + H+ | cytosol | 2.1.1.-, 2.1.1.222 | koa:H3L93_10630 | -
R08781 | 2-Polyprenyl-3-methyl-5-hydroxy-6-methoxy-1,4-benzoquinone + S-Adenosyl-L-methionine <=> S-Adenosyl-homocysteine + Q | cytosol | 2.1.1.114, 2.1.1.64 | koa:H3L93_10630 | -
Nadh:Menaquinone Oxidoreductase | NADH + H+ + mql7 <=> NAD + Menaquinol | cytosol | 1.6.5.2 | bcz:BCE33L3128 or dat:HRM2_16600 or koa:H3L93_05365 or esj:SJ05684_b55300 or meth:MBMB1_1731 | -
rxn03394 | 2-Octaprenylphenol + NADPH + O2 + H+ => 2-Octaprenyl-6-hydroxyphenol + H2O + NADP | cytosol | 1.14.13.- | koa:H3L93_11770 | -
2-polyprenylphenol,NADPH:oxygen oxidoreductase (6-hydroxylating) | NADPH + O2 + H+ + 2-Polyprenylphenol <=> 3-Polyprenylcatechol + H2O + NADP | cytosol | - | koa:H3L93_11770 | -
Tyrosine Transaminase | L-Tyrosine + 2-Oxoglutarate <=> p-hydroxyphenylpyruvate + L-Glutamate | cytosol | 2.6.1.1, 2.6.1.5, 2.6.1.57 | koa:H3L93_05605 or koa:H3L93_09345 or koa:H3L93_06590 | -
4-Hydroxyphenylpyruvate:Oxygen Oxidoreductase (Hydroxylating,Decarboxylating) | O2 + p-hydroxyphenylpyruvate => Homogentisate + CO2 | cytosol | 1.13.11.27 | - | -
rxn03397_c | 2-Octaprenyl-6-methoxy-1,4-benzoquinone + S-Adenosyl-L-methionine => 2-Octaprenyl-3-methyl-6-methoxy-1,4-benzoquinone + S-Adenosyl-homocysteine + H+ | cytosol | 2.1.1.201 | koa:H3L93_01750 or psac:PSM36_0785 or barc:AOA65_2120 or amt:Amet_1440 or koa:H3L93_10485 or plw:D5F53_33050 | -
chorismate pyruvate-lyase (4-hydroxybenzoate-forming) | Chorismate => Pyruvate + 4-Hydroxybenzoate | cytosol | 4.1.3.40 | koa:H3L93_06355 or koa:H3L93_10180 | -
All-Trans-Octaprenyl-Diphosphate:4-Hydroxybenzoate 3-Octaprenyltransferase | Farnesylfarnesylgeraniol + 4-Hydroxybenzoate => 3-Octaprenyl-4-hydroxybenzoate + PPi + H+ | cytosol | 2.5.1.-, 2.5.1.39 | koa:H3L93_07820 | -
4-Hydroxybenzoyl-CoA hydrolase | 4-Hydroxybenzoyl-CoA + H2O => CoA + H+ + 4-Hydroxybenzoate | cytosol | 3.1.2.23 | pset:THL1_4467 | -
R07501 | 2-Methyl-6-phytylquinol + S-Adenosyl-L-methionine => 2,3-Dimethyl-5-phytylquinol + S-Adenosyl-homocysteine + H+ | cytosol | 2.1.1.-, 2.1.1.295 | pbm:CL52_05635 | -

Genes: koa:H3L93_12345, koa:H3L93_05675, koa:H3L93_10040, koa:H3L93_07820, koa:H3L93_00685, koa:H3L93_11770, koa:H3L93_05605, koa:H3L93_09345, koa:H3L93_06590, koa:H3L93_01750, psac:PSM36_0785, barc:AOA65_2120, amt:Amet_1440, koa:H3L93_10485, plw:D5F53_33050, bcz:BCE33L3128, dat:HRM2_16600, koa:H3L93_05365, esj:SJ05684_b55300, meth:MBMB1_1731, koa:H3L93_06355, koa:H3L93_10180, pset:THL1_4467, koa:H3L93_10630, pbm:CL52_05635